Anaplerotic Reactions in Allokutzneria albata DSM 44149
Subsystem of EMBL GEMs Allokutzneria albata DSM 44149, a genome-scale metabolic model of Allokutzneria albata DSM 44149. It holds 5 reactions and 6 genes.
The model file names no subsystems; reactions are grouped by the subsystem or pathway that their identifiers have in BiGG, VMH, KEGG or MetaCyc, so a group may be only a fragment of its pathway.

reaction | equation | compartment | EC | gene rule | PMID
ME1: Malic enzyme (NAD) | L-Malate + NAD+ -> CO2 + NADH + Pyruvate | cytosol | 1.1.1.39 | WP_030426762.1 | -
ME2: Malic enzyme (NADP) | L-Malate + NADP+ -> CO2 + NADPH + Pyruvate | cytosol | 1.1.1.40 | WP_030426762.1 or WP_030433348.1 | -
PPA: Inorganic diphosphatase | H2O + Diphosphate -> H+ + 2 Phosphate | cytosol | 3.6.1.1 | WP_030427266.1 or WP_030428228.1 or WP_030430636.1 | -
PPA2: Inorganic triphosphatase | H2O + Inorganic triphosphate -> H+ + Phosphate + Diphosphate | cytosol | 3.6.1.25 | WP_030427266.1 or WP_030430636.1 | -
PPCK: Phosphoenolpyruvate carboxykinase | ATP + Oxaloacetate -> ADP + CO2 + Phosphoenolpyruvate | cytosol | 4.1.1.49 | WP_030427812.1 | -